A KEGG organism pathway
Organism: Alexandromys fortis (reed vole) (Eukaryotes > Animals > Mammals > Rodents)
Projected from a reference pathway through KEGG orthologs, so not all of it need apply to this organism.

Reaction sequence 1
1. N-Acylsphingosine => Galactosylceramide. UDP-alpha-D-galactose + N-Acylsphingosine <=> UDP + Galactosylceramide (R01500, EC 2.4.1.47). Catalysed by ceramide galactosyltransferase: Ugt8 (126508627).
2. Galactosylceramide => Sulfatide. 3'-Phosphoadenylyl sulfate + Galactosylceramide <=> Adenosine 3',5'-bisphosphate + Sulfatide (R04017, EC 2.8.2.11). Catalysed by galactosylceramide sulfotransferase: Gal3st1 (126500684).
3. New starting compound: 1-Alkyl-2-acylglycerol => Galactosyl-1-alkyl-2-acylglycerol. 1-Alkyl-2-acylglycerol + UDP-alpha-D-galactose <=> Galactosyl-1-alkyl-2-acylglycerol + UDP (R10804, EC 2.4.1.47). Catalysed by ceramide galactosyltransferase: Ugt8.
4. Galactosyl-1-alkyl-2-acylglycerol => Seminolipid. 3'-Phosphoadenylyl sulfate + Galactosyl-1-alkyl-2-acylglycerol <=> Adenosine 3',5'-bisphosphate + Seminolipid (R10805, EC 2.8.2.11). Catalysed by galactosylceramide sulfotransferase: Gal3st1.

Further reactions
  1-(1-Alkenyl)-sn-glycero-3-phosphocholine => sn-Glycero-3-phosphocholine. 1-(1-Alkenyl)-sn-glycero-3-phosphocholine + H2O <=> Aldehyde + sn-Glycero-3-phosphocholine (R02745, EC 3.3.2.2). Catalysed by alkenylglycerophosphocholine hydrolase: Tmem86b (126493648), Tmem86a (126493735).
  sn-Glycero-3-phosphoethanolamine => 1-(1-Alkenyl)-sn-glycero-3-phosphoethanolamine. 1-(1-Alkenyl)-sn-glycero-3-phosphoethanolamine + H2O <=> Aldehyde + sn-Glycero-3-phosphoethanolamine (R03415, EC 3.3.2.2). Catalysed by alkenylglycerophosphocholine hydrolase: Tmem86b, Tmem86a.
  1-(1-Alkenyl)-sn-glycero-3-phosphoethanolamine => O-1-Alk-1-enyl-2-acyl-sn-glycero-3-phosphoethanolamine. Acyl-CoA + 1-(1-Alkenyl)-sn-glycero-3-phosphoethanolamine <=> CoA + O-1-Alk-1-enyl-2-acyl-sn-glycero-3-phosphoethanolamine (R04413, EC 2.3.1.121). Catalysed by lysophospholipid acyltransferase: Lpcat4 (126496812).
  O-1-Alk-1-enyl-2-acyl-sn-glycero-3-phosphoethanolamine => 1-(1-Alkenyl)-sn-glycero-3-phosphoethanolamine. O-1-Alk-1-enyl-2-acyl-sn-glycero-3-phosphoethanolamine + H2O <=> 1-(1-Alkenyl)-sn-glycero-3-phosphoethanolamine + Carboxylate (R07379, EC 3.1.1.4). Catalysed by secretory phospholipase A2: 126490690, Pla2g1b (126494304), Pla2g3 (126500971), Pla2g12b (126502271), Pla2g2f (126506753), Pla2g2c (126507761), Pla2g2d (126508280), Pla2g12a (126508436), Pla2g5 (126509287), 126509293, Pla2g2e (126509322), 126509333; phospholipase B1, membrane-associated: Plb1 (126494311); cytosolic phospholipase A2: Pla2g4c (126494649), Pla2g4d (126495156), Pla2g4b (126495559), Pla2g4e (126496837), Pla2g4f (126496849), Pla2g4a (126514185); calcium-independent phospholipase A2: Pla2g6 (126515802); HRAS-like suppressor 3: 126498664.
  1-(1-Alkenyl)-sn-glycero-3-phosphoethanolamine => 1-(1-Alkenyl)-sn-glycerol. 1-(1-Alkenyl)-sn-glycero-3-phosphoethanolamine + H2O <=> 1-(1-Alkenyl)-sn-glycerol + Ethanolamine phosphate (R07380, EC 3.1.4.-). Catalysed by ectonucleotide pyrophosphatase/phosphodiesterase family member 6: Enpp6 (126504808).
  1-(1-Alkenyl)-sn-glycero-3-phosphoethanolamine => 1-(1-Alkenyl)-sn-glycero-3-phosphate. 1-(1-Alkenyl)-sn-glycero-3-phosphoethanolamine + H2O <=> 1-(1-Alkenyl)-sn-glycero-3-phosphate + Ethanolamine (R07388, EC 3.1.4.39). Catalysed by ectonucleotide pyrophosphatase/phosphodiesterase family member 2: Enpp2 (126503502); lysophospholipase D: Gdpd1 (126487012), Gdpd3 (126515956).
  O-1-Alk-1-enyl-2-acyl-sn-glycero-3-phosphoethanolamine <=> 1-Alkenyl-2-acylglycerol. O-1-Alk-1-enyl-2-acyl-sn-glycero-3-phosphoethanolamine + CMP <=> 1-Alkenyl-2-acylglycerol + CDP-ethanolamine (R07384, EC 2.7.8.1). Catalysed by ethanolaminephosphotransferase: Selenoi (126492271); choline/ethanolamine phosphotransferase: Cept1 (126493852).
  O-1-Alk-1-enyl-2-acyl-sn-glycero-3-phosphoethanolamine => 2-Acyl-1-(1-alkenyl)-sn-glycero-3-phosphate. O-1-Alk-1-enyl-2-acyl-sn-glycero-3-phosphoethanolamine + H2O <=> 2-Acyl-1-(1-alkenyl)-sn-glycero-3-phosphate + Ethanolamine (R07385, EC 3.1.4.4). Catalysed by phospholipase D1/2: Pld1 (126501433), Pld2 (126514028); phospholipase D3/4: Pld3 (126492548), Pld4 (126509139).
  1-Alkyl-2-acetyl-sn-glycerol => 2-Acetyl-1-alkyl-sn-glycero-3-phosphocholine. CDP-choline + 1-Alkyl-2-acetyl-sn-glycerol <=> CMP + 2-Acetyl-1-alkyl-sn-glycero-3-phosphocholine (R04321, EC 2.7.8.2). Catalysed by diacylglycerol cholinephosphotransferase: Chpt1 (126503849); choline/ethanolamine phosphotransferase: Cept1.
  2-Acetyl-1-alkyl-sn-glycero-3-phosphocholine => 1-Organyl-2-lyso-sn-glycero-3-phosphocholine. 2-Acetyl-1-alkyl-sn-glycero-3-phosphocholine + H2O <=> 1-Organyl-2-lyso-sn-glycero-3-phosphocholine + Acetate (R04452, EC 3.1.1.47). Catalysed by platelet-activating factor acetylhydrolase: Pla2g7 (126486874), Pafah2 (126507929); platelet-activating factor acetylhydrolase IB subunit alpha: Pafah1b1 (126492299); platelet-activating factor acetylhydrolase IB subunit beta/gamma: Pafah1b3 (126491416), Pafah1b2 (126510005).
  1-Organyl-2-lyso-sn-glycero-3-phosphocholine => 2-Acetyl-1-alkyl-sn-glycero-3-phosphocholine. Acetyl-CoA + 1-Organyl-2-lyso-sn-glycero-3-phosphocholine <=> CoA + 2-Acetyl-1-alkyl-sn-glycero-3-phosphocholine (R03437, EC 2.3.1.67). Catalysed by lysophosphatidylcholine acyltransferase / lyso-PAF acetyltransferase: Lpcat2 (126502469), Lpcat1 (126503825), 126509659; lysophospholipid acyltransferase: Lpcat4.
  1-Organyl-2-lyso-sn-glycero-3-phosphocholine => 1-Radyl-2-acyl-sn-glycero-3-phosphocholine. Acyl-CoA + 1-Organyl-2-lyso-sn-glycero-3-phosphocholine <=> CoA + 1-Radyl-2-acyl-sn-glycero-3-phosphocholine (R03438, EC 2.3.1.23). Catalysed by lysophosphatidylcholine acyltransferase / lyso-PAF acetyltransferase: Lpcat2, Lpcat1, 126509659.
  1-Radyl-2-acyl-sn-glycero-3-phosphocholine => 1-Organyl-2-lyso-sn-glycero-3-phosphocholine. 1-Radyl-2-acyl-sn-glycero-3-phosphocholine + H2O <=> 1-Organyl-2-lyso-sn-glycero-3-phosphocholine + Carboxylate (R07387, EC 3.1.1.4). Catalysed by secretory phospholipase A2: 126490690, Pla2g1b, Pla2g3, Pla2g12b, Pla2g2f, Pla2g2c, Pla2g2d, Pla2g12a, Pla2g5, 126509293, Pla2g2e, 126509333; phospholipase B1, membrane-associated: Plb1; cytosolic phospholipase A2: Pla2g4c, Pla2g4d, Pla2g4b, Pla2g4e, Pla2g4f, Pla2g4a; calcium-independent phospholipase A2: Pla2g6; HRAS-like suppressor 3: 126498664.
  2-Acyl-1-alkyl-sn-glycero-3-phosphate => 1-Alkyl-2-acylglycerol. 2-Acyl-1-alkyl-sn-glycero-3-phosphate + H2O <=> 1-Alkyl-2-acylglycerol + Orthophosphate (R04162, EC 3.1.3.4). Catalysed by phospholipid phosphatase: Plpp2 (126489235), Plpp3 (126498031), Plpp1 (126507993).
  1-Alkyl-2-acylglycerol => 1-Alkyl-2-acylglycerophosphoethanolamine. CDP-ethanolamine + 1-Alkyl-2-acylglycerol <=> CMP + 1-Alkyl-2-acylglycerophosphoethanolamine (R06364, EC 2.7.8.1). Catalysed by ethanolaminephosphotransferase: Selenoi; choline/ethanolamine phosphotransferase: Cept1.
  1-Alkyl-2-acylglycerophosphoethanolamine => O-1-Alk-1-enyl-2-acyl-sn-glycero-3-phosphoethanolamine. 1-Alkyl-2-acylglycerophosphoethanolamine + 2 Ferrocytochrome b5 + Oxygen + 2 H+ <=> O-1-Alk-1-enyl-2-acyl-sn-glycero-3-phosphoethanolamine + 2 Ferricytochrome b5 + 2 H2O (R04571, EC 1.14.19.77). Catalysed by plasmanylethanolamine desaturase: Peds1 (126487394).
  1-Alkyl-2-acylglycerol => 1-Radyl-2-acyl-sn-glycero-3-phosphocholine. 1-Alkyl-2-acylglycerol + CDP-choline <=> 1-Radyl-2-acyl-sn-glycero-3-phosphocholine + CMP (R07389, EC 2.7.8.2). Catalysed by diacylglycerol cholinephosphotransferase: Chpt1; choline/ethanolamine phosphotransferase: Cept1.
  Acylglycerone phosphate => O-Alkylglycerone phosphate. Acylglycerone phosphate + Long-chain alcohol <=> O-Alkylglycerone phosphate + Long-chain acid anion (R04311, EC 2.5.1.26). Catalysed by alkyldihydroxyacetonephosphate synthase: Agps (126487084).

The pathway described above: Ether lipid metabolism - Alexandromys fortis (reed vole)
KEGG pathway mfot00565
Class: Metabolism > Lipid metabolism

Modules complete in this genome
  Sulfoglycolipids biosynthesis, ceramide/1-alkyl-2-acylglycerol => sulfatide/seminolipid (M00067)
